Nitrate reduction (assimilation) in Bacteroides caccae CL03T12C61

Class: Nitrogen metabolism. Proteins placed by automatic annotation (unreviewed entries).

Member: nitrite reductase (cytochrome; ammonia-forming) (EC 1.7.2.2). Genes: nrfA (HMPREF1061_02447, I8V0M2)
  6 Fe(III)-[cytochrome c] + NH4(+) + 2 H2O = 6 Fe(II)-[cytochrome c] + nitrite + 8 H(+) [RHEA:13089]
